Methylamine degradation in Sphingopyxis indica

Class: One-carbon metabolism. Proteins placed by automatic annotation (unreviewed entries).

Other members. Genes: SAMN06295955_101258 (A0A239DGL0)
